Kcnn2
Organism: Rattus norvegicus (translated from human by orthology)
Evidence: text mining, prediction, high-throughput screens or automatic expansion of pathway diagrams; not curated as such by hand
Identifier: A0A0G2JUD7

Text-mined or predicted regulation:
Nr3c1 induces transcription of Kcnn2 [GEREDB; PMID 17396235]
Nr3c2 induces transcription of Kcnn2 [GEREDB; PMID 17396235]
Transcription factors without a cited paper, each regulates transcription of Kcnn2: A0A0G2JSI8, A6HID6, A6IHU9, A6ILF7, Bcl11a, Mbd2, Pax8, Relb, Terf2 [ReMap, DoRothEA confidence D]; A0A8I5ZMQ8, Foxa1, Gata3, Mitf, Runx1, Tfap2c [PAZAR, DoRothEA confidence D]; Gata2 [HOCOMOCO, ReMap, DoRothEA confidence C]